(R)-pantothenate biosynthesis in Pontibacter virosus

Class: Cofactor biosynthesis. Proteins placed by automatic annotation (unreviewed entries).

Sub-pathway: (R)-pantoate from 3-methyl-2-oxobutanoate
Step 1 of 2: 3-methyl-2-oxobutanoate hydroxymethyltransferase (EC 2.1.2.11). Genes: panB (C8E01_104300, A0A2U1AZT6)
  (6R)-5,10-methylene-5,6,7,8-tetrahydrofolate + 3-methyl-2-oxobutanoate + H2O = 2-dehydropantoate + (6S)-5,6,7,8-tetrahydrofolate [RHEA:11824]

Sub-pathway: beta-alanine from L-aspartate
Step 1 of 1: aspartate 1-decarboxylase (EC 4.1.1.11). Genes: panD (C8E01_1188, A0A2U1AP14)
  L-aspartate + H(+) = beta-alanine + CO2 [RHEA:19497]

Sub-pathway: (R)-pantothenate from (R)-pantoate and beta-alanine
Step 1 of 1: pantoate--beta-alanine ligase (AMP-forming) (EC 6.3.2.1). Genes: panC (C8E01_1187, A0A2U1APA5)
  (R)-pantoate + beta-alanine + ATP = (R)-pantothenate + AMP + diphosphate + H(+) [RHEA:10912]
